One subsystem of Chlorella Ohadii GEM (fayazsoleymani/c_ohadii_GEM), a genome-scale metabolic model of Chlorella ohadii: 3 reactions and 5 genes.

reaction | equation | compartment | EC | gene rule | PMID
acylating aldehyde dehydrogenase;acetaldehyde dehydrogenase;acetaldehyde dehydrogenase (acetylating);acetaldehyde dehydrogenase (acylating) | CoA + NAD+ + Acetaldehyde => acetyl-CoA + NADH + H+ | cytoplasm | 1.2.1.10 | KAI7843832.1 | - Closed in the default model.
pyruvate formate lyase;pyruvate formate-lyase | acetyl-CoA + formate => CoA + pyruvate | cytoplasm | 2.3.1.54 | KAI7843502.1 | -
D-lactate dehydrogenase | NADH + H+ + pyruvate => (R)-lactate + NAD+ | cytoplasm | 1.1.1.28 | KAI7837215.1 or KAI7837592.1 or KAI7839859.1 | -

Genes: KAI7843502.1, KAI7837215.1, KAI7837592.1, KAI7839859.1, KAI7843832.1

Subsystem: superpathway of fermentation (Chlamydomonas reinhardtii)